# Solute transport > primary active transport > V-type ATPase complex > peripheral V1 subcomplex > subunit D

Organism: Arabidopsis thaliana
Source: MapMan bin assignment (MapMan store resource 532)

Genes assigned to this bin (1):
- AT3G58730 (vacuolar ATP synthase subunit D (VATD) / V-ATPase D subunit / vacuolar proton pump D subunit (VATPD))

Identifier: 24.1.1.2.4
Parent bin: Solute transport > primary active transport > V-type ATPase complex > peripheral V1 subcomplex
